Lipopolysaccharide biosynthesis in Rosistilla ulvae

Class: Bacterial outer membrane biogenesis. Proteins placed by automatic annotation (unreviewed entries).

Member: 3-deoxy-8-phosphooctulonate synthase (EC 2.5.1.55). Genes: kdsA (EC9_13430, A0A517LX12)
  D-arabinose 5-phosphate + phosphoenolpyruvate + H2O = 3-deoxy-alpha-D-manno-2-octulosonate-8-phosphate + phosphate [RHEA:14053]
